External stimuli response > carbon dioxide > sensing and signalling
Oryza sativa Japonica Group, MapMan bin assignment (MapMan store resource 541)

Identifier: 26.2.1
Parent bin: External stimuli response > carbon dioxide
Child terms with annotated genes: External stimuli response > carbon dioxide > sensing and signalling > bicarbonate signal transducer (RHC1) (1); External stimuli response > carbon dioxide > sensing and signalling > signal transducer kinase (HT1) (1); External stimuli response > carbon dioxide > sensing and signalling > signal transducer kinase (OST1) (2); External stimuli response > carbon dioxide > sensing and signalling > signal transducer kinase (CBC) (2)

External stimuli response > carbon dioxide > sensing and signalling > bicarbonate signal transducer (RHC1) (1):
LOC4334854

External stimuli response > carbon dioxide > sensing and signalling > signal transducer kinase (HT1) (1):
- LOC4341603 (serine/threonine/tyrosine-protein kinase HT1)

External stimuli response > carbon dioxide > sensing and signalling > signal transducer kinase (OST1) (2):
LOC4333435, LOC4352660

External stimuli response > carbon dioxide > sensing and signalling > signal transducer kinase (CBC) (2):
- LOC4326554 (serine/threonine-protein kinase 52)
- LOC4339702 (serine/threonine-protein kinase STY13)
